Citrate cycle (TCA cycle) - Pseudomonas muyukensis
KEGG pathway pmuy00020
Organism: Pseudomonas muyukensis (Prokaryotes > Bacteria > other Gammaproteobacteria > Pseudomonas)
Derived from the reference map by orthology, which does not show that the pathway is active here.
Class: Metabolism > Carbohydrate metabolism

## Citrate cycle (TCA cycle, Krebs cycle) (module M00009, complete in this genome)
1. Acetyl-CoA + Oxaloacetate <=> Citrate. Citrate + CoA <=> Acetyl-CoA + H2O + Oxaloacetate (R00351, EC 2.3.3.1). Catalysed by citrate synthase: gltA (KSS95_19460).
2. Citrate <=> Isocitrate. Citrate <=> cis-Aconitate + H2O (R01325, EC 4.2.1.3). Catalysed by aconitate hydratase: acnA (KSS95_10910); aconitate hydratase 2 / 2-methylisocitrate dehydratase: acnB (KSS95_18235). Then: Isocitrate <=> cis-Aconitate + H2O (R01900, EC 4.2.1.3). Catalysed by aconitate hydratase: acnA; aconitate hydratase 2 / 2-methylisocitrate dehydratase: acnB. Alternatively: Citrate <=> Isocitrate (R01324, EC 4.2.1.3). Catalysed by aconitate hydratase: acnA; aconitate hydratase 2 / 2-methylisocitrate dehydratase: acnB.
3. Isocitrate => 2-Oxoglutarate. Isocitrate + NADP+ <=> Oxalosuccinate + NADPH + H+ (R01899, EC 1.1.1.42). Catalysed by isocitrate dehydrogenase: icd (KSS95_12525), KSS95_12675. Then: Oxalosuccinate <=> 2-Oxoglutarate + CO2 (R00268, EC 1.1.1.42). Catalysed by isocitrate dehydrogenase: icd, KSS95_12675. Alternatively: Isocitrate + NADP+ <=> 2-Oxoglutarate + CO2 + NADPH + H+ (R00267, EC 1.1.1.42). Catalysed by isocitrate dehydrogenase: icd, KSS95_12675.
4. 2-Oxoglutarate + Enzyme N6-(lipoyl)lysine => [Dihydrolipoyllysine-residue succinyltransferase] S-succinyldihydrolipoyllysine. 2-Oxoglutarate + Thiamin diphosphate <=> 3-Carboxy-1-hydroxypropyl-ThPP + CO2 (R00621, EC 1.2.4.2). Catalysed by 2-oxoglutarate dehydrogenase E1 component: KSS95_19435. Then: 3-Carboxy-1-hydroxypropyl-ThPP + Enzyme N6-(lipoyl)lysine <=> [Dihydrolipoyllysine-residue succinyltransferase] S-succinyldihydrolipoyllysine + Thiamin diphosphate (R03316, EC 1.2.4.2). Catalysed by 2-oxoglutarate dehydrogenase E1 component: KSS95_19435. Alternatively: 2-Oxoglutarate + Enzyme N6-(lipoyl)lysine <=> [Dihydrolipoyllysine-residue succinyltransferase] S-succinyldihydrolipoyllysine + CO2 (R01700, EC 1.2.4.2). Catalysed by 2-oxoglutarate dehydrogenase E1 component: KSS95_19435.
5. [Dihydrolipoyllysine-residue succinyltransferase] S-succinyldihydrolipoyllysine <=> Succinyl-CoA + Enzyme N6-(dihydrolipoyl)lysine. Succinyl-CoA + Enzyme N6-(dihydrolipoyl)lysine <=> CoA + [Dihydrolipoyllysine-residue succinyltransferase] S-succinyldihydrolipoyllysine (R02570, EC 2.3.1.61). Catalysed by 2-oxoglutarate dehydrogenase E2 component (dihydrolipoamide succinyltransferase): odhB (KSS95_19430).
6. Enzyme N6-(dihydrolipoyl)lysine <=> Enzyme N6-(lipoyl)lysine. Enzyme N6-(dihydrolipoyl)lysine + NAD+ <=> Enzyme N6-(lipoyl)lysine + NADH + H+ (R07618, EC 1.8.1.4). Catalysed by dihydrolipoyl dehydrogenase: lpdA (KSS95_19425), lpdA (KSS95_20215), lpdA (KSS95_03240).
7. Succinyl-CoA <=> Succinate. ATP + Succinate + CoA <=> ADP + Orthophosphate + Succinyl-CoA (R00405, EC 6.2.1.5). Catalysed by succinyl-CoA synthetase alpha subunit: sucD (KSS95_19415); succinyl-CoA synthetase beta subunit: sucC (KSS95_19420). Alternatively: Succinyl-CoA + Acetate <=> Acetyl-CoA + Succinate (R10343, EC 2.8.3.18). Catalysed by succinyl-CoA:acetate CoA-transferase: KSS95_03765.
8. Succinate <=> Fumarate. Quinone + Succinate <=> Hydroquinone + Fumarate (R02164, EC 1.3.5.1). Catalysed by succinate dehydrogenase flavoprotein subunit: sdhA (KSS95_19445); succinate dehydrogenase iron-sulfur subunit: KSS95_19440; succinate dehydrogenase cytochrome b subunit: sdhC (KSS95_19455); succinate dehydrogenase membrane anchor subunit: sdhD (KSS95_19450).
9. Fumarate <=> (S)-Malate. (S)-Malate <=> Fumarate + H2O (R01082, EC 4.2.1.2). Catalysed by fumarate hydratase, class I: KSS95_08025; fumarate hydratase, class II: KSS95_09720, KSS95_22880.
10. (S)-Malate => Oxaloacetate. (S)-Malate + Quinone <=> Oxaloacetate + Hydroquinone (R00361, EC 1.1.5.4). Catalysed by malate dehydrogenase (quinone): mqo (KSS95_11265), mqo (KSS95_15765), mqo (KSS95_21030), mqo (KSS95_23710).

## Pyruvate oxidation, pyruvate => acetyl-CoA (module M00307, complete in this genome)
1. Pyruvate + Thiamin diphosphate => 2-(alpha-Hydroxyethyl)thiamine diphosphate. Pyruvate + Thiamin diphosphate <=> 2-(alpha-Hydroxyethyl)thiamine diphosphate + CO2 (R00014, EC 1.2.4.1). Catalysed by pyruvate dehydrogenase E1 component: aceE (KSS95_15440), aceE (KSS95_01255), mdeB (KSS95_07570).
2. 2-(alpha-Hydroxyethyl)thiamine diphosphate + Enzyme N6-(lipoyl)lysine <=> [Dihydrolipoyllysine-residue acetyltransferase] S-acetyldihydrolipoyllysine + Thiamin diphosphate (R03270, EC 1.2.4.1). Catalysed by pyruvate dehydrogenase E1 component: aceE, mdeB.
3. [Dihydrolipoyllysine-residue acetyltransferase] S-acetyldihydrolipoyllysine <=> Acetyl-CoA + Enzyme N6-(dihydrolipoyl)lysine. Acetyl-CoA + Enzyme N6-(dihydrolipoyl)lysine <=> CoA + [Dihydrolipoyllysine-residue acetyltransferase] S-acetyldihydrolipoyllysine (R02569, EC 2.3.1.12). Catalysed by pyruvate dehydrogenase E2 component (dihydrolipoyllysine-residue acetyltransferase): aceF (KSS95_01260).
  Alternative to steps 1-3: Pyruvate => Acetyl-CoA. Pyruvate + CoA + NAD+ <=> Acetyl-CoA + CO2 + NADH + H+ (R00209, EC 1.2.1.104). Catalysed by pyruvate dehydrogenase E1 component: aceE, mdeB; dihydrolipoyl dehydrogenase: lpdA; pyruvate dehydrogenase E2 component (dihydrolipoyllysine-residue acetyltransferase): aceF.
4. Enzyme N6-(dihydrolipoyl)lysine <=> Enzyme N6-(lipoyl)lysine. Reaction R07618 (lpdA), as in step 6 of module M00009.

## Further reactions
  Oxaloacetate => Phosphoenolpyruvate. ATP + Oxaloacetate <=> ADP + Phosphoenolpyruvate + CO2 (R00341, EC 4.1.1.49). Catalysed by phosphoenolpyruvate carboxykinase (ATP): KSS95_04155.
  Pyruvate => Oxaloacetate. ATP + Pyruvate + HCO3- <=> ADP + Orthophosphate + Oxaloacetate (R00344, EC 6.4.1.1). Catalysed by pyruvate carboxylase subunit A: KSS95_03345; pyruvate carboxylase subunit B: oadA (KSS95_03350).

## Modules complete in this genome
  Citrate cycle, first carbon oxidation, oxaloacetate => 2-oxoglutarate (M00010)
  Citrate cycle, second carbon oxidation, 2-oxoglutarate => oxaloacetate (M00011)
  Gluconeogenesis, oxaloacetate => fructose-6P (M00003)
  Citrate cycle (TCA cycle, Krebs cycle) (M00009)
  Pyruvate oxidation, pyruvate => acetyl-CoA (M00307)
  Methylcitrate cycle (M00982)
